Organism: Tatumella morbirosei. Proteins placed by automatic annotation (unreviewed entries).

Member: preQ1 synthase (EC 1.7.1.13). Genes: queF (HA49_07150, A0A095VKB3)
  7-aminomethyl-7-carbaguanine + 2 NADP(+) = 7-cyano-7-carbaguanine + 2 NADPH + 3 H(+) [RHEA:13409]
Member: tRNA-guanosine(34) preQ1 transglycosylase (EC 2.4.2.29). Genes: tgt (HA49_07895, A0A095TES0)
  7-aminomethyl-7-carbaguanine + guanosine(34) in tRNA = 7-aminomethyl-7-carbaguanosine(34) in tRNA + guanine [RHEA:24104]
Member: S-adenosylmethionine:tRNA ribosyltransferase-isomerase (EC 2.4.99.17). Genes: queA (HA49_07890, A0A095TE30)
  7-aminomethyl-7-carbaguanosine(34) in tRNA + S-adenosyl-L-methionine = epoxyqueuosine(34) in tRNA + adenine + L-methionine + 2 H(+) [RHEA:32155]
Member: epoxyqueuosine reductase (EC 1.17.99.6). Genes: queH (HA49_02580, A0A095UYV3)
  epoxyqueuosine(34) in tRNA + AH2 = queuosine(34) in tRNA + A + H2O [RHEA:32159]

Pathway: tRNA-queuosine biosynthesis (trna modification) in Tatumella morbirosei.
